Organism: Amaricoccus macauensis. Proteins placed by automatic annotation (unreviewed entries).

Member: tRNA (guanine(46)-N(7))-methyltransferase (EC 2.1.1.33). Genes: trmB (HNP73_001946, A0A840SMN9)
  guanosine(46) in tRNA + S-adenosyl-L-methionine = N(7)-methylguanosine(46) in tRNA + S-adenosyl-L-homocysteine [RHEA:42708]

Pathway: N(7)-methylguanine-tRNA biosynthesis (trna modification) in Amaricoccus macauensis.
